1,4-dihydroxy-2-naphthoate biosynthesis in Blastococcus mobilis

Class: Quinol/quinone metabolism. Proteins placed by automatic annotation (unreviewed entries).

Sub-pathway: 1,4-dihydroxy-2-naphthoate from chorismate
Step 2 of 7: 2-succinyl-5-enolpyruvyl-6-hydroxy-3-cyclohexene-1-carboxylic-acid synthase (EC 2.2.1.9). Genes: menD (SAMN06272737_10975, A0A238WRM1)
  isochorismate + 2-oxoglutarate + H(+) = 5-enolpyruvoyl-6-hydroxy-2-succinyl-cyclohex-3-ene-1-carboxylate + CO2 [RHEA:25593]
Step 4 of 7: o-succinylbenzoate synthase (EC 4.2.1.113). Genes: menC (SAMN06272737_10974, A0A238WRL1)
  (1R,6R)-6-hydroxy-2-succinyl-cyclohexa-2,4-diene-1-carboxylate = 2-succinylbenzoate + H2O [RHEA:10196]
Step 6 of 7: 1,4-dihydroxy-2-naphthoyl-CoA synthase (EC 4.1.3.36). Genes: menB (SAMN06272737_10299, A0A238V5F4), menB (SAMN06272737_10839, A0A238WHN8)
  2-succinylbenzoyl-CoA + H(+) = 1,4-dihydroxy-2-naphthoyl-CoA + H2O [RHEA:26562]
